One subsystem of Gut microbiome atlas model msp_1087, a genome-scale metabolic model of unclassified Mailhella (metagenomic species pangenome msp_1087): 5 reactions.
The model file names no subsystems; reactions are grouped by the subsystem or pathway that their identifiers have in BiGG, VMH, KEGG or MetaCyc, so a group may be only a fragment of its pathway.

reaction | equation | compartment | EC | gene rule | PMID
Undecaprenyl-diphospho-N-acetylmuramoyl-(N-acetylglucosamine)- | ATP + NH3 + Undecaprenyl-diphospho-N-acetylmuramoyl-(N-acetylglucosamine)-L-alanyl-gamma-D-glutamyl-L-lysyl-D-alanyl-D-alanine → ADP + Phosphate + H+ + Undecaprenyl-diphospho-N-acetylmuramoyl-(N-acetylglucosamine)-L-alanyl-D-isoglutaminyl-L-lysyl-D-alanyl-D-alanine | cytosol | 6.3.1.2 | - | -
Undecaprenyl-diphosphate phosphohydrolase | H2O + Bactoprenyl diphosphate → Phosphate + H+ + Undecaprenylphosphate | cytosol | 3.6.1.27 | - | -
UDPMurAc(oyl-L-Ala-D-gamma-Glu-L-Lys-D-Ala-D-Ala):undecaprenyl- | Undecaprenylphosphate + UDPMurAc(oyl-L-Ala-D-gamma-Glu-L-Lys-D-Ala-D-Ala) ⇌ UMP + MurAc(oyl-L-Ala-D-gamma-Glu-L-Lys-D-Ala-D-Ala)-diphospho- undecaprenol | cytosol | 2.7.8.13 | - | -
UDPMurAc(oyl-L-Ala-D-gamma-Glu-L-Lys-D-Ala-D-Ala):undecaprenyl- | Undecaprenylphosphate + UDP-N-acetylmuramoyl-L-alanyl-D-glutamyl-6-carboxy-L-lysyl-D-alanyl- D-alanine ⇌ UMP + Undecaprenyl-diphospho-N-acetylmuramoyl-L-alanyl-D-glutamyl-meso-2-6-diaminopimeloyl-D-alanyl-D-alanine | cytosol | 2.7.8.13 | - | -
UDP-N-acetylglucosamine-N-acetylmuramyl-(pentapeptide)pyrophosphoryl-undecaprenol N-acetylglucosamine transferase | UDP-N-acetylglucosamine + Undecaprenyl-diphospho-N-acetylmuramoyl-L-alanyl-D-glutamyl-meso-2-6-diaminopimeloyl-D-alanyl-D-alanine ⇌ UDP + Undecaprenyl-diphospho-N-acetylmuramoyl--N-acetylglucosamine-L-ala-D-glu-meso-2-6-diaminopimeloyl-D-ala-D-ala | cytosol | 2.4.1.227 | - | -

Subsystem: Peptidoglycan biosynthesis